One subsystem of Gut microbiome atlas model msp_1159, a genome-scale metabolic model of unclassified Collinsella (metagenomic species pangenome msp_1159): 47 reactions.
The model file names no subsystems; reactions are grouped by the subsystem or pathway that their identifiers have in BiGG, VMH, KEGG or MetaCyc, so a group may be only a fragment of its pathway.

1. ATP phosphohydrolase (protein-secreting), EC 3.6.1.3, 3.6.1.5, 3.6.1.8, 3.6.1.15, 3.6.3.1, 3.6.3.2, 3.6.3.3, 3.6.3.4, 3.6.3.5, 3.6.3.6, 3.6.3.7, 3.6.3.8, 3.6.3.9, 3.6.3.10, 3.6.3.11, 3.6.3.12, 3.6.3.14, 3.6.3.15, 3.6.3.16, 3.6.3.17, 3.6.3.18, 3.6.3.19, 3.6.3.20, 3.6.3.21, 3.6.3.22, 3.6.3.23, 3.6.3.24, 3.6.3.25, 3.6.3.26, 3.6.3.27, 3.6.3.28, 3.6.3.29, 3.6.3.30, 3.6.3.31, 3.6.3.32, 3.6.3.33, 3.6.3.34, 3.6.3.35, 3.6.3.36, 3.6.3.37, 3.6.3.38, 3.6.3.39, 3.6.3.40, 3.6.3.41, 3.6.3.42, 3.6.3.43, 3.6.3.44, 3.6.3.46, 3.6.3.47, 3.6.3.48, 3.6.3.49, 3.6.3.50, 3.6.3.51, 3.6.3.52, 3.6.3.53, 3.6.4.1, 3.6.4.2, 3.6.4.3, 3.6.4.4, 3.6.4.5, 3.6.4.6, 3.6.4.7, 3.6.4.8, 3.6.4.9, 3.6.4.10, 3.6.4.11, 3.6.1.-
   H2O + ATP → ADP + Phosphate + H+  (cytosol)

2. ATP pyrophosphate-lyase (cyclizing), EC 4.6.1.1
   ATP → PPi + cAMP  (cytosol)

3. Adenosine 3',5'-phosphate 5'-nucleotidohydrolase, EC 3.1.4.17
   H2O + cAMP → AMP  (cytosol)

4. ATP:AMP phosphotransferase, EC 2.7.4.3
   ATP + AMP ⇌ 2 ADP  (cytosol)

5. ATP:carbamate phosphotransferase, EC 2.7.2.2
   ATP + CO2 + NH3 ⇌ ADP + H+ + Carbamoylphosphate  (cytosol)

6. AMP phosphoribohydrolase, EC 3.2.2.4
   H2O + AMP ⇌ ribose-5-phosphate + Adenine  (cytosol)

7. AMP:pyrophosphate phosphoribosyltransferase, EC 2.4.2.7, 2.4.2.8
   PRPP + Adenine → PPi + AMP  (cytosol)

8. Adenine aminohydrolase, EC 3.5.4.2
   H2O + H+ + Adenine → NH3 + HYXN  (cytosol)

9. IMP:pyrophosphate phosphoribosyltransferase, EC 2.4.2.8
   PRPP + HYXN → PPi + IMP  (cytosol)

10. IMP 1,2-hydrolase (decyclizing), EC 3.5.4.10
   H2O + IMP ⇌ FAICAR  (cytosol)

11. IMP:NAD+ oxidoreductase, EC 1.1.1.205
   H2O + NAD + IMP ⇌ NADH + H+ + XMP  (cytosol)

12. Xanthosine-5'-phosphate:ammonia ligase (AMP-forming), EC 6.3.4.1, 6.3.5.2
   ATP + NH3 + XMP ⇌ PPi + AMP + H+ + GMP  (cytosol)

13. ATP:(d)GMP phosphotransferase, EC 2.7.4.8
   ATP + GMP ⇌ ADP + GDP  (cytosol)

14. Xanthosine-5'-phosphate:L-glutamine amido-ligase (AMP-forming), EC 6.3.5.2
   H2O + ATP + L-Glutamine + XMP → PPi + AMP + L-Glutamate + H+ + GMP  (cytosol)

15. IMP:L-aspartate ligase (GDP-forming), EC 6.3.4.4
   GTP + L-Aspartate + IMP ⇌ Phosphate + GDP + 2 H+ + Adenylosuccinate  (cytosol)

16. N6-(1,2-Dicarboxyethyl)AMP AMP-lyase, EC 4.3.2.2
   Adenylosuccinate ⇌ AMP + Fumarate  (cytosol)

17. 1-(5'-Phosphoribosyl)-5-amino-4-(N-succinocarboxamide)-imidazole, EC 4.3.2.2
   SAICAR ⇌ Fumarate + AICAR  (cytosol)

18. 10-Formyltetrahydrofolate:5'-phosphoribosyl-5-amino-4-, EC 2.1.2.3
   10-Formyltetrahydrofolate + AICAR → Tetrahydrofolate + FAICAR  (cytosol)

19. Xanthine:NAD+ oxidoreductase, EC 1.17.1.4, 1.1.1.204
   H2O + NAD + HYXN ⇌ NADH + H+ + XAN  (cytosol)

20. xanthine:NAD+ oxidoreductase, EC 1.17.1.4, 1.1.1.204
   H2O + NAD + XAN → NADH + H+ + Urate  (cytosol)

21. XMP:pyrophosphate phosphoribosyltransferase, EC 2.4.2.22, 2.4.2.8
   PRPP + XAN → PPi + XMP  (cytosol)

22. Xanthosine:orthophosphate ribosyltransferase, EC 2.4.2.1
   Phosphate + H+ + Xanthosine ⇌ XAN + Ribose 1-phosphate  (cytosol)

23. Adenosine:orthophosphate ribosyltransferase, EC 2.4.2.1
   Phosphate + H+ + Adenosine ⇌ Adenine + Ribose 1-phosphate  (cytosol)

24. Deoxyadenosine:orthophosphate ribosyltransferase, EC 2.4.2.1, 2.4.2.4
   Phosphate + H+ + Deoxyadenosine ⇌ Adenine + deoxyribose-1-phosphate  (cytosol)

25. Deoxyguanosine:orthophosphate ribosyltransferase, EC 2.4.2.1, 2.4.2.4
   Phosphate + H+ + Deoxyguanosine ⇌ Guanine + deoxyribose-1-phosphate  (cytosol)

26. GMP:pyrophosphate phosphoribosyltransferase, EC 2.4.2.7, 2.4.2.8, 2.4.2.22
   PRPP + Guanine → PPi + GMP  (cytosol)

27. Guanine aminohydrolase, EC 3.5.4.3
   H2O + H+ + Guanine → NH3 + XAN  (cytosol)

28. guanosine:orthophosphate ribosyltransferase, EC 2.4.2.1, 2.4.2.15
   Phosphate + H+ + Guanosine ⇌ Guanine + Ribose 1-phosphate  (cytosol)

29. inosine:orthophosphate ribosyltransferase, EC 2.4.2.1, 2.4.2.15
   Phosphate + H+ + Inosine ⇌ HYXN + Ribose 1-phosphate  (cytosol)

30. Deoxyinosine:orthophosphate ribosyltransferase, EC 2.4.2.1, 2.4.2.4
   Phosphate + H+ + Deoxyinosine ⇌ HYXN + deoxyribose-1-phosphate  (cytosol)

31. ATP:GTP 3'-pyrophosphotransferase, EC 2.7.6.5
   ATP + GTP → AMP + Guanosine 5'-triphosphate,3'-diphosphate  (cytosol)

32. GTP:pyruvate O2-phosphotransferase, EC 2.7.1.40
   GDP + Phosphoenolpyruvate → Pyruvate + GTP  (cytosol)

33. GTP pyrophosphate-lyase (cyclizing), EC 4.6.1.1, 4.6.1.2
   GTP → PPi + cGMP  (cytosol)

34. ADPribose ribophosphohydrolase, EC 3.6.1.13
   H2O + ADPribose → AMP + ribose-5-phosphate  (cytosol)

35. 5-Phosphoribosylamine:pyrophosphate phosphoribosyltransferase, EC 2.4.2.14
   H2O + L-Glutamine + PRPP → PPi + L-Glutamate + 5-Phosphoribosylamine  (cytosol)

36. 5-Phospho-D-ribosylamine:glycine ligase (ADP-forming), EC 6.3.4.13
   ATP + Glycine + 5-Phosphoribosylamine → ADP + Phosphate + H+ + GAR  (cytosol)

37. 10-Formyltetrahydrofolate:5'-phosphoribosylglycinamide, EC 2.1.2.2
   10-Formyltetrahydrofolate + GAR → H+ + Tetrahydrofolate + N-Formyl-GAR  (cytosol)

38. 5'-Phosphoribosylformylglycinamide:L-glutamine amido-ligase, EC 6.3.5.3
   H2O + ATP + L-Glutamine + N-Formyl-GAR → ADP + Phosphate + L-Glutamate + H+ + 5'-Phosphoribosylformylglycinamidine  (cytosol)

39. 2-(Formamido)-N1-(5-phosphoribosyl)acetamidine cyclo-ligase, EC 6.3.3.1
   ATP + 5'-Phosphoribosylformylglycinamidine ⇌ ADP + Phosphate + H+ + AIR  (cytosol)

40. dGTP triphosphohydrolase, EC 3.1.5.1
   H+ + Deoxyguanosine + Triphosphate → H2O + dGTP  (cytosol)

41. ATP:(d)GMP phosphotransferase, EC 2.7.4.12, 2.7.4.8
   ATP + dGMP ⇌ ADP + dGDP  (cytosol)

42. dATP:pyruvate O2-phosphotransferase, EC 2.7.1.40
   Phosphoenolpyruvate + dGDP → Pyruvate + dGTP  (cytosol)

43. 1-(5-Phosphoribosyl)-5-amino-4-carboxyimidazole:L-aspartate ligase, EC 6.3.2.6
   ATP + L-Aspartate + 5'-Phosphoribosyl-4-carboxy-5-aminoimidazole → ADP + Phosphate + 2 H+ + SAICAR  (cytosol)

44. Ribonucleotide reductase: GDP, EC 1.17.4.1
   GDP + trdrd → H2O + dGDP + trdox  (cytosol)

45. Ribonucleotide reductase: GTP, EC 1.17.4.2
   GTP + trdrd → H2O + dGTP + trdox  (cytosol)

46. (S)-Ureidoglycolate:NAD+ oxidoreductase, EC 1.1.1.154
   NADH + H+ + Oxalurate → NAD + Ureidoglycolate  (cytosol)

47. (S)-Ureidoglycolate:NADP+ oxidoreductase, EC 1.1.1.154
   NADP + Ureidoglycolate ⇌ NADPH + H+ + Oxalurate  (cytosol)

Subsystem: Purine metabolism